Viral life cycle - HIV-1 - Anguilla anguilla (European eel)
KEGG pathway aang03250
Organism: Anguilla anguilla (European eel) (Eukaryotes > Animals > Fishes > other Teleostei)
The steps and any description are KEGG's general ones. This genome's genes are matched to them by orthology.
Class: Genetic Information Processing > Information processing in viruses

## Interactions and regulation (reference wiring, genes placed by orthology)
ppiab/118206455 [PPIA] binds tnpo3.
tnpo3 binds 118218710 [CPSF6_7].
118218710 [CPSF6_7] binds tnpo3.
tnpo3 binds ppiab/118206455 [PPIA].
118207101 [RAN]/118228249 [RAN] binds xpo1b/xpo1a.
aff4 binds cdk9, ccnt1 and mllt1a group (mllt1a, mllt3, 118226918 [MLLT1_3], 118229750 [MLLT1_3]).
cdk9 phosphorylates nelfa/nelfb/nelfcd and supt4h1/supt5h.

## Genes
furina (118228066): furin (paired basic amino acid cleaving enzyme) a isoform X1 [K01349; EC 3.4.21.75]
cdk9 (118212112): cyclin-dependent kinase 9 isoform X1 [K02211; EC 2.7.11.22, 2.7.11.23]
118206455: peptidyl-prolyl cis-trans isomerase-like isoform X1 [K03767; EC 5.2.1.8]
ppiab (118212614): peptidylprolyl isomerase Ab (cyclophilin A) [K03767; EC 5.2.1.8]
118208125: C-C chemokine receptor type 5-like [K04180]
118223191: C-C chemokine receptor type 5-like [K04180]
118213710: LOW QUALITY PROTEIN: C-X-C chemokine receptor type 4-like [K04189]
cxcr4a (118223264): C-X-C chemokine receptor type 4a [K04189]
ep300b (118216889): histone acetyltransferase p300 isoform X1 [K04498; EC 2.3.1.48]
crebbpb (118217013): CREB binding protein b isoform X1 [K04498; EC 2.3.1.48]
118219849: CREB-binding protein-like isoform X1 [K04498; EC 2.3.1.48]
ep300a (118220634): histone acetyltransferase p300 isoform X1 [K04498; EC 2.3.1.48]
kat2a (118221009): histone acetyltransferase KAT2A [K06062; EC 2.3.1.48]
kat2b (118233375): histone acetyltransferase KAT2B isoform X1 [K06062; EC 2.3.1.48]
cd4-1 (118213758): T-cell surface glycoprotein CD4 [K06454]
118207101: GTP-binding nuclear protein Ran-like [K07936]
118228249: GTP-binding nuclear protein Ran [K07936]
pin1 (118221643): peptidyl-prolyl cis-trans isomerase NIMA-interacting 1 [K09578; EC 5.2.1.8]
118206652: microtubule-associated protein 1B-like [K10429]
map1b (118212959): microtubule-associated protein 1B isoform X1 [K10429]
118215073: microtubule-associated protein 1B-like isoform X1 [K10429]
map1sa (118225855): microtubule-associated protein 1B [K10429]
118226709: microtubule-associated protein 1B-like isoform X1 [K10429]
118206270: SWI/SNF-related matrix-associated actin-dependent regulator of chromatin subfamily B member 1-A isoform X1 [K11648]
smarcb1b (118212787): SWI/SNF-related matrix-associated actin-dependent regulator of chromatin subfamily B member 1b isoform X1 [K11648]
ranbp2 (118214474): E3 SUMO-protein ligase RanBP2 isoform X1 [K12172; EC 2.3.2.-]
118216938: hepatocyte growth factor-regulated tyrosine kinase substrate-like isoform X1 [K12182]
118208049: charged multivesicular body protein 4b-like [K12194]
chmp4ba (118211330): charged multivesicular body protein 4b [K12194]
118217208: charged multivesicular body protein 6-like [K12195]
vps4a (118215068): vacuolar protein sorting-associated protein 4A [K12196]
118225301: vacuolar protein sorting-associated protein 4B-like [K12196]
118228533: vacuolar protein sorting-associated protein 4A isoform X1 [K12196]
vps4b (118233080): vacuolar protein sorting-associated protein 4B isoform X1 [K12196]
118209191: programmed cell death 6-interacting protein [K12200]
pdcd6ip (118234733): programmed cell death 6-interacting protein [K12200]
xpo1b (118218053): exportin-1 isoform X1 [K14290]
xpo1a (118221093): exportin-1 [K14290]
nup153 (118237087): nuclear pore complex protein Nup153 [K14296]
118218710: LOW QUALITY PROTEIN: cleavage and polyadenylation specificity factor subunit 6-like [K14398]
118222908: interferon-induced GTP-binding protein Mx3-like [K14754]
118223472: interferon-induced GTP-binding protein Mx-like [K14754]
supt4h1 (118235167): transcription elongation factor SPT4 [K15171]
supt5h (118210006): transcription elongation factor SPT5 [K15172]
nelfa (118232342): negative elongation factor A [K15179]
nelfb (118237060): negative elongation factor B [K15180]
nelfcd (118210989): negative elongation factor C/D [K15181]
aff4 (118236537): AF4/FMR2 family member 4 [K15185]
mllt1a (118224962): LOW QUALITY PROTEIN: protein ENL [K15187]
118226918: protein AF-9-like [K15187]
118229750: protein ENL-like isoform X1 [K15187]
mllt3 (118231185): protein AF-9 isoform X1 [K15187]
ccnt1 (118208217): cyclin-T1 [K15188]
tnpo3 (118218989): transportin-3 [K15436]
118207767: protein bicaudal D [K18739]
zgc:162200 (118211088): protein bicaudal D [K18739]
118218824: protein bicaudal D [K18739]
bicd1a (118232002): protein bicaudal D [K18739]
psip1a (118227252): PC4 and SFRS1-interacting protein [K25057]
118212893: serine incorporator 5 [K25655]
serinc5 (118237473): serine incorporator 5 [K25655]
118211297: serine incorporator 3 [K25661]
fez1 (118235134): fasciculation and elongation protein zeta-1 [K25663]
mdfic (118231013): MyoD family inhibitor domain-containing protein [K27688]
